One subsystem of Haecon_GEMv07 (haecon-GEM), a genome-scale metabolic model of Haemonchus contortus: 36 reactions and 11 genes.

1. MAR00859
   LacCer pool + UDP-N-acetylglucosamine => H+ + lc3Cer + UDP  (cytosol)
   Genes: V3C99_002932

2. MAR00860
   lc3Cer + UDP-galactose => H+ + lc4Cer + UDP  (cytosol)
   Genes: V3C99_002932 or V3C99_014280 or V3C99_014282 or V3C99_014509 or V3C99_015349

3. MAR00863
   GDP-L-fucose + lc4Cer => fuc-Lc4Cer + GDP + H+  (cytosol)
   Genes: V3C99_010696

4. MAR00864
   GDP-L-fucose + lc4Cer => GDP + H+ + IV2Fuc-Lc4Cer  (cytosol)
   Genes: V3C99_006021

5. MAR00871
   GDP-L-fucose + IV2Fuc-Lc4Cer => GDP + H+ + IV2Fuc,III4Fuc-Lc4Cer  (cytosol)
   Genes: V3C99_010696

6. MAR00875
   lc3Cer + UDP-galactose => H+ + paragloboside + UDP  (cytosol)
   Genes: V3C99_016014 or V3C99_016015 or V3C99_016016

7. MAR00883
   GDP-L-fucose + paragloboside => GDP + H+ + IV2Fuc-nLc4Cer  (cytosol)
   Genes: V3C99_006021

8. MAR00882
   GDP-L-fucose + IV2Fuc-nLc4Cer => GDP + H+ + III3,IV2Fuc-nLc4Cer  (cytosol)
   Genes: V3C99_010696

9. MAR00888
   GDP-L-fucose + paragloboside => GDP + H+ + III3Fuc-nLc4Cer  (cytosol)
   Genes: V3C99_010696

10. MAR00889
   paragloboside + UDP-N-acetylglucosamine => H+ + nLc5Cer + UDP  (cytosol)
   Genes: V3C99_002932 or V3C99_010049

11. MAR00890
   nLc5Cer + UDP-galactose => H+ + nLc6Cer + UDP  (cytosol)
   Genes: V3C99_016014 or V3C99_016015 or V3C99_016016

12. MAR00891
   nLc6Cer + UDP-N-acetylglucosamine => H+ + nLc7Cer + UDP  (cytosol)
   Genes: V3C99_002932 or V3C99_010049

13. MAR00892
   nLc7Cer + UDP-galactose => H+ + nLc8Cer + UDP  (cytosol)
   Genes: V3C99_002932

14. MAR00893
   GDP-L-fucose + nLc8Cer => G00084 + GDP + H+  (cytosol)
   Genes: V3C99_010696

15. MAR00894
   G00084 + GDP-L-fucose => G00085 + GDP + H+  (cytosol)
   Genes: V3C99_010696

16. MAR00895
   G00085 + GDP-L-fucose => G00086 + GDP + H+  (cytosol)
   Genes: V3C99_010696

17. MAR00896
   GDP-L-fucose + nLc6Cer => GDP + H+ + V3Fuc-nLc6Cer  (cytosol)
   Genes: V3C99_010696

18. MAR00897
   GDP-L-fucose + V3Fuc-nLc6Cer => GDP + H+ + V3Fuc,III3Fuc-nLc6Cer  (cytosol)
   Genes: V3C99_010696

19. MAR00898
   GDP-L-fucose + nLc6Cer => GDP + H+ + VI2Fuc-nLc6  (cytosol)
   Genes: V3C99_006021

20. MAR00899
   GDP-L-fucose + VI2Fuc-nLc6 => G00081 + GDP + H+  (cytosol)
   Genes: V3C99_010696

21. MAR00900
   G00081 + GDP-L-fucose => G00082 + GDP + H+  (cytosol)
   Genes: V3C99_010696

22. MAR00911
   GDP-L-fucose + nLc6Cer => GDP + H+ + III3Fuc-nLc6Cer  (cytosol)
   Genes: V3C99_010696

23. MAR00873
   G00040 + GDP + H+ <=> GDP-L-fucose + type I B glycolipid  (cytosol)
   Genes: V3C99_010696

24. MAR00862
   3-isoLM1 + GDP-L-fucose => fuc-3-isoLM1 + GDP + H+  (cytosol)
   Genes: V3C99_010696

25. Galactoside alpha-1,2-L-fucosyltransferase
   G00038 + GDP-L-fucose => GDP + H+ + type I B glycolipid  (cytosol)
   Genes: V3C99_006021

26. MAR00870
   GDP-L-fucose + type I A glycolipid => fucacgalfucgalacglcgalgluside heparan sulfate + GDP + H+  (cytosol)
   Genes: V3C99_010696

27. MAR00878
   GDP-L-fucose + sialyl-3-paragloboside => GDP + H+ + IV3NeuAc,III3Fuc-nLc4Cer  (cytosol)
   Genes: V3C99_010696

28. MAR00880
   GDP-L-fucose + nLc5Cer(G00051) => GDP + H+ + type II B antigen  (cytosol)
   Genes: V3C99_006021

29. MAR00886
   G00057 + GDP-L-fucose => GDP + H+ + type III H glycolipid  (cytosol)
   Genes: V3C99_006021

30. MAR00904
   G00073 + GDP-L-fucose => G00074 + GDP + H+  (cytosol)
   Genes: V3C99_006021

31. MAR00908
   GDP-L-fucose + iso-nLc8Cer => GDP + H+ + monofucosyllactoisooctaosylceramide  (cytosol)
   Genes: V3C99_006021

32. MAR00909
   GDP-L-fucose + monofucosyllactoisooctaosylceramide => G00079 + GDP + H+  (cytosol)
   Genes: V3C99_006021

33. MAR00885
   type II A antigen + UDP-galactose => G00057 + H+ + UDP  (cytosol)

34. MAR00903
   G00072 + UDP-galactose => G00073 + H+ + UDP  (cytosol)

35. MAR00907
   G00077 + UDP-galactose => H+ + iso-nLc8Cer + UDP  (cytosol)

36. UDP-alpha-D-galactose:sphingosine 1-beta-galactosyltransferase
   sphingosine + UDP-galactose <=> H+ + psychosine + UDP  (cytosol)

Genes: V3C99_002932, V3C99_014280, V3C99_014282, V3C99_014509, V3C99_015349, V3C99_010696, V3C99_006021, V3C99_016014, V3C99_016015, V3C99_016016, V3C99_010049

Subsystem: Glycosphingolipid biosynthesis-lacto and neolacto series